Organism: Mus musculus (translated from human by orthology)
Evidence: text mining, prediction, high-throughput screens or automatic expansion of pathway diagrams; not curated as such by hand

Text-mined or predicted regulation:
E2f4 (Transcription factor E2F4) regulates transcription of [this gene product] [HTRIdb, PAZAR, DoRothEA confidence D; PMID 17531812]
Transcription factors without a cited paper, each regulates transcription of [this gene product]: Cebpa, E2f1, Egr1, Ets1, Fos, Foxa1, Gata2, Gata3, Hnf4a, Sox2, Tfap2c, Vdr [PAZAR, DoRothEA confidence D]; Foxk1, Nfya, Rara, Sp2 [ReMap, DoRothEA confidence D]; Max, Usf1, Usf2 [ENCODE-proximal]; Mitf [ARACNe-GTEx, PAZAR, DoRothEA confidence D]; Nfyb [ARACNe-GTEx, HOCOMOCO, JASPAR, ReMap, DoRothEA confidence B]; Stat1 [ENCODE-proximal, PAZAR, DoRothEA confidence D]

Target: Crebrf
Identifier: Q8CDG5
Protein name: CREB3 regulatory factor